Organism: Rattus norvegicus (translated from human by orthology)
Evidence: text mining, prediction, high-throughput screens or automatic expansion of pathway diagrams; not curated as such by hand

Text-mined or predicted regulation:
- Egr1 induces transcription of [this gene product] [GEREDB, PAZAR, DoRothEA confidence D; PMID 19635554]
- Sp1 (Transcription factor Sp1) induces transcription of [this gene product] [GEREDB; PMID 19635554]
- Wt1 induces transcription of [this gene product] [ExTRI; PMID 23661704]
- Transcription factors without a cited paper, each regulates transcription of [this gene product]: A0A8I5ZMQ8, A6IHU9, Foxa1, Gata2, Gata3, Hnf4a, Mitf, Runx1, Zfp263 [PAZAR, DoRothEA confidence D]; Esr1 [ARACNe-GTEx, HOCOMOCO, PAZAR, DoRothEA confidence B]; Fos, Tfap2c [ENCODE-distal, PAZAR, DoRothEA confidence D]; Jund, Max, Myc, Smarcc1, Usf2 [ENCODE-distal]

Target: Adamts16
Identifier: D3ZLL7